MapMan bin: Solute transport > carrier-mediated transport > MFS superfamily > anion transporter (Fabaceae-N70)
Species: Tripterygium wilfordii
Database: MapMan bin assignment (PLAZA 5.0)
Identifier: 24.2.2.16
Parent bin: Solute transport > carrier-mediated transport > MFS superfamily

Genes assigned to this bin (20):
- TWI79G0982
- TWI60G0280
- TWI60G1126
- TWI34G0906
- TWI15G0940
- TWI75G0315
- TWI34G1829
- TWI31G1032
- TWI79G0716
- TWI74G0221
- TWI12G1147
- TWI60G0562
- TWI15G1227
- TWI32G0476
- TWI75G0839
- TWI53G0130
- TWI79G1223
- TWI60G0632
- TWI79G0218
- TWI15G0593
